A KEGG organism pathway
Organism: Companilactobacillus pabuli (Prokaryotes > Bacteria > Bacilli > Companilactobacillus)
Derived from the reference map by orthology, which does not show that the pathway is active here.

Reaction sequence 1
Step 1: L-Serine <=> O-Acetyl-L-serine. L-Serine + Acetyl-CoA <=> O-Acetyl-L-serine + CoA (R00586, EC 2.3.1.30). Catalysed by serine O-acetyltransferase: G6534_01870.
Step 2: O-Acetyl-L-serine + Hydrogen sulfide => L-Cysteine. O-Acetyl-L-serine + Hydrogen sulfide <=> L-Cysteine + Acetate (R00897, EC 2.5.1.47). Catalysed by cysteine synthase: G6534_09775.

Reaction sequence 2 (genes listed for only part of it)
Step 1: L-Aspartate => 4-Phospho-L-aspartate. ATP + L-Aspartate <=> ADP + 4-Phospho-L-aspartate (R00480, EC 2.7.2.4). Catalysed by aspartate kinase: G6534_07375, G6534_08130.
Step 2: 4-Phospho-L-aspartate => L-Aspartate 4-semialdehyde. L-Aspartate 4-semialdehyde + Orthophosphate + NADP+ <=> 4-Phospho-L-aspartate + NADPH + H+ (R02291, EC 1.2.1.11). Catalysed by aspartate-semialdehyde dehydrogenase: G6534_07340.
Step 3: L-Aspartate 4-semialdehyde <=> L-Homoserine. L-Homoserine + NAD+ <=> L-Aspartate 4-semialdehyde + NADH + H+ (R01773, EC 1.1.1.3). Catalysed by homoserine dehydrogenase: G6534_08135. Alternatively: L-Homoserine + NADP+ <=> L-Aspartate 4-semialdehyde + NADPH + H+ (R01775, EC 1.1.1.3). Catalysed by homoserine dehydrogenase: G6534_08135.
Step 4: L-Homoserine <=> O-Succinyl-L-homoserine. Reaction R01777. No gene is listed for this step.
Step 5: O-Succinyl-L-homoserine => L-Cystathionine. Reaction R03260. No gene is listed for this step.
Step 6: From the product of step 3: L-Homoserine => O-Phospho-L-homoserine. ATP + L-Homoserine <=> ADP + O-Phospho-L-homoserine (R01771, EC 2.7.1.39). Catalysed by homoserine kinase: G6534_08145.
Step 7: O-Phospho-L-homoserine => L-Cystathionine. Reaction R13363. No gene is listed for this step.
Step 8: L-Cystathionine => L-Homocysteine. L-Cystathionine + H2O <=> L-Homocysteine + Ammonia + Pyruvate (R01286, EC 4.4.1.13). Catalysed by cysteine-S-conjugate beta-lyase: G6534_06645, G6534_11155; cysteine-S-conjugate beta-lyase: G6534_03415, G6534_09390, G6534_10315.
Step 9: L-Homocysteine => L-Methionine. 5-Methyltetrahydropteroyltri-L-glutamate + L-Homocysteine <=> Tetrahydropteroyltri-L-glutamate + L-Methionine (R04405, EC 2.1.1.14). Catalysed by 5-methyltetrahydropteroyltriglutamate--homocysteine methyltransferase: metE (G6534_00860).

Reaction sequence 3 (genes listed for only part of it)
Step 1: L-Methionine => S-Adenosyl-L-methionine. Orthophosphate + Diphosphate + S-Adenosyl-L-methionine <=> ATP + L-Methionine + H2O (R00177, EC 2.5.1.6). Catalysed by S-adenosylmethionine synthetase: G6534_07295.
Step 2: S-Adenosyl-L-methionine => S-Adenosyl-L-homocysteine. Reaction R10404. No gene is listed for this step.
Step 3: S-Adenosyl-L-homocysteine => S-Ribosyl-L-homocysteine. S-Adenosyl-L-homocysteine + H2O <=> S-Ribosyl-L-homocysteine + Adenine (R00194, EC 3.2.2.9). Catalysed by adenosylhomocysteine nucleosidase: G6534_03985.
Step 4: S-Ribosyl-L-homocysteine => L-Homocysteine. S-Ribosyl-L-homocysteine <=> (S)-4,5-Dihydroxypentane-2,3-dione + L-Homocysteine (R01291, EC 4.4.1.21). Catalysed by S-ribosylhomocysteine lyase: G6534_06660.
Step 5: L-Homocysteine => L-Cystathionine. Reaction R10305. No gene is listed for this step.
Step 6: L-Cystathionine <=> L-Cysteine. Reaction R01001. No gene is listed for this step.

Further reactions
- 5'-Methylthioadenosine => 5-Methylthio-D-ribose. 5'-Methylthioadenosine + H2O <=> Adenine + 5-Methylthio-D-ribose (R01401, EC 3.2.2.9). Catalysed by adenosylhomocysteine nucleosidase: G6534_03985.
- L-Homocysteine => L-Methionine. S-Methyl-L-methionine + L-Homocysteine <=> 2 L-Methionine (R11063, EC 2.1.1.10). Catalysed by homocysteine S-methyltransferase: mmuM (G6534_09900).
- 2-Oxobutanoate <=> (S)-2-Aminobutanoate. (S)-2-Aminobutanoate + 2-Oxoglutarate <=> 2-Oxobutanoate + L-Glutamate (R10991, EC 2.6.1.42). Catalysed by branched-chain amino acid aminotransferase: G6534_01710.
- L-Cysteine <=> Pyruvate. L-Cysteine + H2O <=> Hydrogen sulfide + Pyruvate + Ammonia (R00782, EC 4.4.1.13). Catalysed by cysteine-S-conjugate beta-lyase: G6534_06645, G6534_11155; cysteine-S-conjugate beta-lyase: G6534_03415, G6534_09390, G6534_10315.
- Mercaptopyruvate => 3-Mercaptolactate. 3-Mercaptolactate + NAD+ <=> Mercaptopyruvate + NADH + H+ (R03104, EC 1.1.1.27). Catalysed by L-lactate dehydrogenase: G6534_08550, G6534_09405, G6534_09415.
- L-Cystine => Thiocysteine. L-Cystine + H2O <=> Pyruvate + Ammonia + Thiocysteine (R02408, EC 4.4.1.13). Catalysed by cysteine-S-conjugate beta-lyase: G6534_06645, G6534_11155; cysteine-S-conjugate beta-lyase: G6534_03415, G6534_09390, G6534_10315.
- L-Serine => Dehydroalanine. L-Serine <=> Dehydroalanine + H2O (R00590, EC 4.3.1.17). Catalysed by L-serine dehydratase: sdaAB (G6534_00280), sdaAA (G6534_00285).
- O-Phospho-L-serine <=> 3-Phosphonooxypyruvate. O-Phospho-L-serine + 2-Oxoglutarate <=> 3-Phosphonooxypyruvate + L-Glutamate (R04173, EC 2.6.1.52). Catalysed by phosphoserine aminotransferase: serC (G6534_06540).
- 3-Phosphonooxypyruvate <=> 3-Phospho-D-glycerate. 3-Phospho-D-glycerate + NAD+ <=> 3-Phosphonooxypyruvate + NADH + H+ (R01513, EC 1.1.1.95). Catalysed by D-3-phosphoglycerate dehydrogenase / 2-oxoglutarate reductase: G6534_06535.
- O-Phospho-L-serine => L-Cysteine. O-Phospho-L-serine + Hydrogen sulfide <=> L-Cysteine + Orthophosphate (R07274, EC 2.5.1.47). Catalysed by cysteine synthase: G6534_09775.

Other genes on the map
- cysK (G6534_01865): cysteine synthase

This pathway is Cysteine and methionine metabolism - Companilactobacillus pabuli.
KEGG pathway cpab00270
Class: Metabolism > Amino acid metabolism

Cysteine and methionine are sulfur-containing amino acids. Cysteine is synthesized from serine through different pathways in different organism groups. In bacteria and plants, cysteine is converted from serine (via acetylserine) by transfer of hydrogen sulfide. In animals, methionine-derived homocysteine is used as sulfur source and its condensation product with serine (cystathionine) is converted to cysteine. Cysteine is metabolized to pyruvate in multiple routes. Methionine is an essential amino acid, which animals cannot synthesize. In bacteria and plants, methionine is synthesized from aspartate. S-Adenosylmethionine (SAM), synthesized from methionine and ATP, is a methyl group donor in many important transfer reactions including DNA methylation for regulation of gene expression. SAM may also be used to regenerate methionine in the methionine salvage pathway.

Modules complete in this genome
- Cysteine biosynthesis, serine => cysteine (M00021)
